A KEGG organism pathway
Organism: Planococcus dechangensis (Prokaryotes > Bacteria > Bacilli > Planococcus)
Projected from a reference pathway through KEGG orthologs, so not all of it need apply to this organism.

Reaction sequence 1:
1. Chorismate <=> Isochorismate (R01717, EC 5.4.4.2). Catalysed by menaquinone-specific isochorismate synthase: H1Q58_06145.
2. Isochorismate => 2-Succinyl-5-enolpyruvyl-6-hydroxy-3-cyclohexene-1-carboxylate. Isochorismate + 2-Oxoglutarate <=> 2-Succinyl-5-enolpyruvyl-6-hydroxy-3-cyclohexene-1-carboxylate + CO2 (R08165, EC 2.2.1.9). Catalysed by 2-succinyl-5-enolpyruvyl-6-hydroxy-3-cyclohexene-1-carboxylate synthase: menD (H1Q58_06150).
3. 2-Succinyl-5-enolpyruvyl-6-hydroxy-3-cyclohexene-1-carboxylate => (1R,6R)-6-Hydroxy-2-succinylcyclohexa-2,4-diene-1-carboxylate. 2-Succinyl-5-enolpyruvyl-6-hydroxy-3-cyclohexene-1-carboxylate <=> (1R,6R)-6-Hydroxy-2-succinylcyclohexa-2,4-diene-1-carboxylate + Pyruvate (R08166, EC 4.2.99.20). Catalysed by 2-succinyl-6-hydroxy-2,4-cyclohexadiene-1-carboxylate synthase: menH (H1Q58_06155).
4. (1R,6R)-6-Hydroxy-2-succinylcyclohexa-2,4-diene-1-carboxylate => 2-Succinylbenzoate. 2-Succinylbenzoate + H2O <=> (1R,6R)-6-Hydroxy-2-succinylcyclohexa-2,4-diene-1-carboxylate (R04031, EC 4.2.1.113). Catalysed by o-succinylbenzoate synthase: menC (H1Q58_06170).
5. 2-Succinylbenzoate => 2-Succinylbenzoyl-CoA. ATP + 2-Succinylbenzoate + CoA <=> AMP + Diphosphate + 2-Succinylbenzoyl-CoA (R04030, EC 6.2.1.26). Catalysed by o-succinylbenzoate---CoA ligase: H1Q58_06165.
6. 2-Succinylbenzoyl-CoA <=> 1,4-Dihydroxy-2-naphthoyl-CoA. 2-Succinylbenzoyl-CoA <=> 1,4-Dihydroxy-2-naphthoyl-CoA + H2O (R07263, EC 4.1.3.36). Catalysed by naphthoate synthase: menB (H1Q58_06160).
7. 1,4-Dihydroxy-2-naphthoyl-CoA => 1,4-Dihydroxy-2-naphthoate. 1,4-Dihydroxy-2-naphthoyl-CoA + H2O <=> 1,4-Dihydroxy-2-naphthoate + CoA (R07262, EC 3.1.2.28). Catalysed by 1,4-dihydroxy-2-naphthoyl-CoA hydrolase: H1Q58_01615.
8. 1,4-Dihydroxy-2-naphthoate + all-trans-Polyprenyl diphosphate => Demethylmenaquinol. all-trans-Polyprenyl diphosphate + 1,4-Dihydroxy-2-naphthoate <=> Demethylmenaquinol + Diphosphate + CO2 (R10757, EC 2.5.1.74). Catalysed by 1,4-dihydroxy-2-naphthoate polyprenyltransferase: H1Q58_06140.
9. Demethylmenaquinol => Menaquinol. Demethylmenaquinol + S-Adenosyl-L-methionine <=> Menaquinol + S-Adenosyl-L-homocysteine (R09736, EC 2.1.1.163). Catalysed by demethylmenaquinone methyltransferase / 2-methoxy-6-polyprenyl-1,4-benzoquinol methylase: H1Q58_09360.

Further reactions:
2-Methoxy-6-all-trans-polyprenyl-1,4-benzoquinol => 5-Methoxy-2-methyl-3-(all-trans-polyprenyl)benzene-1,4-diol. S-Adenosyl-L-methionine + 2-Methoxy-6-all-trans-polyprenyl-1,4-benzoquinol <=> S-Adenosyl-L-homocysteine + 5-Methoxy-2-methyl-3-(all-trans-polyprenyl)benzene-1,4-diol (R09737, EC 2.1.1.201). Catalysed by demethylmenaquinone methyltransferase / 2-methoxy-6-polyprenyl-1,4-benzoquinol methylase: H1Q58_09360.
Phylloquinone => Phylloquinol. Phylloquinone + NADH + H+ <=> Phylloquinol + NAD+ (R03816, EC 1.6.5.2). Catalysed by NAD(P)H dehydrogenase (quinone): wrbA (H1Q58_02280); NAD(P)H dehydrogenase (quinone): H1Q58_03480, H1Q58_15125.
Menaquinone => Menaquinol. Menaquinone + H+ + NADH <=> Menaquinol + NAD+ (R02964, EC 1.6.5.2). Catalysed by NAD(P)H dehydrogenase (quinone): wrbA; NAD(P)H dehydrogenase (quinone): H1Q58_03480, H1Q58_15125.
2-Polyprenyl-6-methoxy-1,4-benzoquinone + S-Adenosyl-L-methionine <=> 2-Polyprenyl-3-methyl-6-methoxy-1,4-benzoquinone + S-Adenosyl-L-homocysteine (R08774). Catalysed by demethylmenaquinone methyltransferase / 2-methoxy-6-polyprenyl-1,4-benzoquinol methylase: H1Q58_09360.

This pathway is Ubiquinone and other terpenoid-quinone biosynthesis - Planococcus dechangensis.
KEGG pathway pdec00130
Class: Metabolism > Metabolism of cofactors and vitamins

Modules complete in this genome:
Menaquinone biosynthesis, chorismate (+ polyprenyl-PP) => menaquinol (M00116)
